Organism: Malus domestica
Source: MapMan bin assignment (PLAZA 5.0)

Genes assigned to this bin (2):
- MD12G1089700
- MD02G1287300

MapMan bin: RNA processing > organelle machinery > pre-mRNA splicing > mitochondrial RNA splicing > group-II intron splicing > type-II splicing factor (nMAT3/4)
Identifier: 16.11.4.2.1.3
Parent bin: RNA processing > organelle machinery > pre-mRNA splicing > mitochondrial RNA splicing > group-II intron splicing
